Organism: Isosphaera pallida ATCC 43644. Proteins placed by automatic annotation (unreviewed entries).

Sub-pathway: carbamoyl phosphate from L-arginine
Step 2 of 2: ornithine carbamoyltransferase (EC 2.1.3.3). Genes: arcB (Isop_0652, E8R0Q9)
  carbamoyl phosphate + L-ornithine = L-citrulline + phosphate + H(+) [RHEA:19513]

Pathway: L-arginine degradation via ADI pathway (amino-acid degradation) in Isosphaera pallida ATCC 43644.
